EMBL GEMs Bacillus caseinilyticus SP: Vitamins and Cofactor Biosynthesis
Organism: Bacillus caseinilyticus SP
7 reactions and 8 genes.
The model file names no subsystems; reactions are grouped by the subsystem or pathway that their identifiers have in BiGG, VMH, KEGG or MetaCyc, so a group may be only a fragment of its pathway.

- Coenzyme A + H2O → 2 H+ + Pantetheine 4'-phosphate + Adenosine 3',5'-bisphosphate in the cytosol. Acyl Carrier Protein Synthase (EC 3.6.1.-), encoded by WP_090886793.1.
- Chorismate + H+ + IMP + Phosphoenolpyruvate → CO2 + 2 Phosphate + Pyruvate + Futalosine in the cytosol. Futalosine synthase, encoded by WP_090887960.1.
- H2O + Futalosine → Hypoxanthine + De-hypoxanthine futalosine in the cytosol. Futalosine hydrolase (EC 3.2.2.26), encoded by WP_090886038.1.
- 2 S-Adenosyl-L-methionine + 2 Flavodoxin reduced + De-hypoxanthine futalosine → 2 5'-Deoxyadenosine + 2 Flavodoxin semi oxidized + 2 L-Methionine + Cyclic de-hypoxanthine futalosine in the cytosol. Dehypoxanthinylfutalosine cyclase, encoded by WP_090892294.1 or WP_090892640.1.
- Cyclic de-hypoxanthine futalosine → 1,4-Dihydroxy-2-naphthoate + D-Glyceraldehyde in the cytosol. 1,4-dihydroxy-6-naphthoate synthase, encoded by WP_090885725.1.
- D-4'-Phosphopantothenate + CTP + L-Cysteine → N-((R)-4-Phosphopantothenoyl)-L-cysteine + CDP + H+ + Phosphate in the cytosol. Phosphopantothenate-cysteine ligase (EC 6.3.2.5), encoded by WP_090887325.1.
- 3 Menaquinone 8 + Protoporphyrinogen IX → 3 Menaquinol 8 + Protoporphyrin in the cytosol. Protoporphyrinogen oxidase (anaerobic, menaquinone), encoded by WP_090885515.1.